Thiamine diphosphate biosynthesis in Corallococcus sicarius

Class: Cofactor biosynthesis. Proteins placed by automatic annotation (unreviewed entries).

Sub-pathway: thiamine diphosphate from thiamine phosphate
Step 1 of 1: thiamine-phosphate kinase (EC 2.7.4.16). Genes: thiL (D7X12_32120, A0A3A8MWT4)
  thiamine phosphate + ATP = thiamine diphosphate + ADP [RHEA:15913]

Not placed at a step:
Member: thiazole synthase (EC 2.8.1.10). Genes: thiG (D7X12_26120, A0A3A8N269)
  [ThiS sulfur-carrier protein]-C-terminal-Gly-aminoethanethioate + 2-iminoacetate + 1-deoxy-D-xylulose 5-phosphate = [ThiS sulfur-carrier protein]-C-terminal Gly-Gly + 2-[(2R,5Z)-2-carboxy-4-methylthiazol-5(2H)-ylidene]ethyl phosphate + 2 H2O + H(+) [RHEA:26297]
Other members. Genes: D7X12_41095 (A0A3A8M2B4), thiD (D7X12_32500, A0A3A8MWI7), thiO (D7X12_29620, A0A3A8N8G0)
